Organism: Limnovirga soli. Proteins placed by automatic annotation (unreviewed entries).

Sub-pathway: lipid IV(A) from (3R)-3-hydroxytetradecanoyl-[acyl-carrier-protein] and UDP-N-acetyl-alpha-D-glucosamine
Step 2 of 6: UDP-3-O-acyl-N-acetylglucosamine deacetylase (EC 3.5.1.108); 3-hydroxyacyl-[acyl-carrier-protein] dehydratase (EC 4.2.1.59). Genes: lpxC (GD597_05180, A0A8J8FDT8)
  a UDP-3-O-[(3R)-3-hydroxyacyl]-N-acetyl-alpha-D-glucosamine + H2O = a UDP-3-O-[(3R)-3-hydroxyacyl]-alpha-D-glucosamine + acetate [RHEA:67816]
  a (3R)-hydroxyacyl-[ACP] = a (2E)-enoyl-[ACP] + H2O [RHEA:13097]
Step 6 of 6: tetraacyldisaccharide 4'-kinase (EC 2.7.1.130). Genes: lpxK (GD597_03145, A0A8J8JVN4)
  a lipid A disaccharide + ATP = a lipid IVA + ADP + H(+) [RHEA:67840]

Pathway: lipid IV(A) biosynthesis (glycolipid biosynthesis) in Limnovirga soli.
